Organism: Nitrospirillum viridazoti CBAmc. Proteins placed by automatic annotation (unreviewed entries).

Sub-pathway: dimethylallyl diphosphate from (2E)-4-hydroxy-3-methylbutenyl diphosphate
Step 1 of 1: 4-hydroxy-3-methylbut-2-enyl diphosphate reductase (EC 1.17.7.4). Genes: ispH (Y958_22655, A0A248JYJ5)
  isopentenyl diphosphate + 2 oxidized [2Fe-2S]-[ferredoxin] + H2O = (2E)-4-hydroxy-3-methylbut-2-enyl diphosphate + 2 reduced [2Fe-2S]-[ferredoxin] + 2 H(+) [RHEA:24488]
  dimethylallyl diphosphate + 2 oxidized [2Fe-2S]-[ferredoxin] + H2O = (2E)-4-hydroxy-3-methylbut-2-enyl diphosphate + 2 reduced [2Fe-2S]-[ferredoxin] + 2 H(+) [RHEA:24825]
Step 1 of 1: 4-hydroxy-3-methylbut-2-enyl diphosphate reductase (EC 1.17.7.4). Genes: ispH (Y958_10555, A0A248JR87)
  dimethylallyl diphosphate + 2 oxidized [2Fe-2S]-[ferredoxin] + H2O = (2E)-4-hydroxy-3-methylbut-2-enyl diphosphate + 2 reduced [2Fe-2S]-[ferredoxin] + 2 H(+) [RHEA:24825]
  isopentenyl diphosphate + 2 oxidized [2Fe-2S]-[ferredoxin] + H2O = (2E)-4-hydroxy-3-methylbut-2-enyl diphosphate + 2 reduced [2Fe-2S]-[ferredoxin] + 2 H(+) [RHEA:24488]

Pathway: dimethylallyl diphosphate biosynthesis (isoprenoid biosynthesis) in Nitrospirillum viridazoti CBAmc.
